# Coenzyme metabolism > coenzyme A biosynthesis > pantothenate biosynthesis

Organism: Dioscorea dumetorum
Source: MapMan bin assignment (PLAZA 5.0)

Coenzyme metabolism > coenzyme A biosynthesis > pantothenate biosynthesis > ketopantoate hydroxymethyltransferase (2):
- DDU512G0277
- DDU512G0052

Coenzyme metabolism > coenzyme A biosynthesis > pantothenate biosynthesis > pantoate:beta-alanine ligase (2):
- DDU687G0017
- DDU687G0021

Identifier: 7.4.1
Parent bin: Coenzyme metabolism > coenzyme A biosynthesis
Child terms with annotated genes: Coenzyme metabolism > coenzyme A biosynthesis > pantothenate biosynthesis > ketopantoate hydroxymethyltransferase (2); Coenzyme metabolism > coenzyme A biosynthesis > pantothenate biosynthesis > pantoate:beta-alanine ligase (2)
